RNA processing > RNA surveillance > mRNA deadenylation-dependent decay
Lotus japonicus, MapMan bin assignment (PLAZA 5.0)

Identifier: 16.4.2
Parent bin: RNA processing > RNA surveillance
Child terms with annotated genes: RNA processing > RNA surveillance > mRNA deadenylation-dependent decay > mRNA deadenylation (19); RNA processing > RNA surveillance > mRNA deadenylation-dependent decay > mRNA decapping complex (6); RNA processing > RNA surveillance > mRNA deadenylation-dependent decay > exoribonuclease (XRN4) (2); RNA processing > RNA surveillance > mRNA deadenylation-dependent decay > XRN4-exoribonuclease cofactor (LARP1) (1); RNA processing > RNA surveillance > mRNA deadenylation-dependent decay > mRNA decay factor (PAT1) (2); RNA processing > RNA surveillance > mRNA deadenylation-dependent decay > mRNA helicase (DHH1/DDX6) (2); RNA processing > RNA surveillance > mRNA deadenylation-dependent decay > exoribonuclease (SOV) (1)

RNA processing > RNA surveillance > mRNA deadenylation-dependent decay > mRNA deadenylation (19):
Lj3g0005567, Lj3g0005960, Lj3g0023041, Lj5g0018859, Lj5g0026183, Lj3g0018724, Lj5g0002184, Lj3g0019780, Lj6g0025052, Lj1g0018246, Lj5g0009606, Lj1g0000475, Lj1g0020713, Lj3g0000216, Lj3g0015867, Lj5g0027751, Lj3g0016662, Lj3g0028214, Lj3g0016241

RNA processing > RNA surveillance > mRNA deadenylation-dependent decay > mRNA decapping complex (6):
Lj1g0004636, Lj2g0011631, Lj3g0016489, Lj5g0000307, Lj6g0010416, Lj6g0025458

RNA processing > RNA surveillance > mRNA deadenylation-dependent decay > exoribonuclease (XRN4) (2):
- Lj5g0019009
- Lj1g0002312

RNA processing > RNA surveillance > mRNA deadenylation-dependent decay > XRN4-exoribonuclease cofactor (LARP1) (1):
LjContig00564g0003968

RNA processing > RNA surveillance > mRNA deadenylation-dependent decay > mRNA decay factor (PAT1) (2):
- Lj3g0020281
- Lj3g0024248

RNA processing > RNA surveillance > mRNA deadenylation-dependent decay > mRNA helicase (DHH1/DDX6) (2):
Lj1g0014670 Lj3g0024533

RNA processing > RNA surveillance > mRNA deadenylation-dependent decay > exoribonuclease (SOV) (1):
Lj1g0016472
